Organism: Brachypodium distachyon
Source: MapMan bin assignment (PLAZA 5.0)

Genes assigned to this bin (1):
- LOC100835362 (origin of replication complex subunit 1)

MapMan bin: Cell cycle organisation > DNA replication > preinitiation > origin recognition complex > component ORC5
Identifier: 13.2.1.1.5
Parent bin: Cell cycle organisation > DNA replication > preinitiation > origin recognition complex
